A KEGG organism pathway
Organism: Anoxybacillus gonensis (Prokaryotes > Bacteria > Bacilli > Anoxybacillus)
The steps and any description are KEGG's general ones. This genome's genes are matched to them by orthology.
Only part of this genome's gene assignments is listed here.

## Genes
AFK25_00495: serine acetyltransferase [K00640; EC 2.3.1.30]
AFK25_13315: UDP-phosphate N-acetylglucosaminyl 1-phosphate transferase [K02851; EC 2.7.8.33, 2.7.8.35]

This pathway is Exopolysaccharide biosynthesis - Anoxybacillus gonensis.
KEGG pathway agn00543
Class: Metabolism > Glycan biosynthesis and metabolism

Extracellular polysaccharides or exopolysaccharides (EPS) are diverse macromolecules synthesized by microorganisms and secreted into the surrounding environment. Major parts of biofilms for bacterial communities are formed by exopolysaccharides, such as colonic acid, alginate, Psl polysaccharide, poly-N-acetyl-glucosamine and vibrio polysaccharide. Other examples of EPSs include amylovoran and stewartan in plant-pathogenic bacteria, as well as industrially used xanthan.
